(R)-pantothenate biosynthesis in Parasphingorhabdus halotolerans

Class: Cofactor biosynthesis. Proteins placed by automatic annotation (unreviewed entries).

Sub-pathway: (R)-pantoate from 3-methyl-2-oxobutanoate
Step 1 of 2: 3-methyl-2-oxobutanoate hydroxymethyltransferase (EC 2.1.2.11). Genes: panB (HF685_08620, A0A6H2DN03)
  (6R)-5,10-methylene-5,6,7,8-tetrahydrofolate + 3-methyl-2-oxobutanoate + H2O = 2-dehydropantoate + (6S)-5,6,7,8-tetrahydrofolate [RHEA:11824]

Sub-pathway: (R)-pantothenate from (R)-pantoate and beta-alanine
Step 1 of 1: pantoate--beta-alanine ligase (AMP-forming) (EC 6.3.2.1). Genes: panC (HF685_10340, A0A6H2DN63)
  (R)-pantoate + beta-alanine + ATP = (R)-pantothenate + AMP + diphosphate + H(+) [RHEA:10912]
